Path2Models BMID000000141663: Fatty acid degradation
Organism: Cronobacter turicensis (strain DSM 18703 / LMG 23827 / z3032)
34 reactions and 22 genes.
The model assigns no subsystems; reactions are grouped by the KEGG pathway of their KEGG reaction, so a group may be only a fragment of its pathway. Arrows are two-way because the pipeline did not curate directions.

- H(+) + palmitoyl-CoA + FAD <=> H(+) + FADH2 + (E)-hexadec-2-enoyl-CoA in the intracellular. Palmitoyl-CoA:oxygen 2-oxidoreductase (EC 1.3.3.6, 1.3.8.7, 1.3.8.8, 1.3.8.9, 1.3.99.-, 1.3.99.13, 1.3.99.3), encoded by CTU_08410. KEGG R01279.
- H2O + (E)-hexadec-2-enoyl-CoA <=> (S)-3-hydroxypalmitoyl-CoA in the intracellular. (S)-3-Hydroxyhexadecanoyl-CoA hydro-lyase (EC 4.2.1.17, 4.2.1.74), encoded by CTU_02770 or CTU_29620. KEGG R04738.
- H(+) + NADH(2-) + 3-oxopalmitoyl-CoA(4-) <=> NAD(+) + (S)-3-hydroxypalmitoyl-CoA in the intracellular. (S)-3-Hydroxyhexadecanoyl-CoA:NAD+ oxidoreductase (EC 1.1.1.211, 1.1.1.35), encoded by CTU_02770 or CTU_29620. KEGG R04737.
- H(+) + NADH(2-) + acetoacetyl-CoA(4-) <=> (S)-3-hydroxybutanoyl-CoA(4-) + NAD(+) in the intracellular. (S)-3-Hydroxybutanoyl-CoA:NAD+ oxidoreductase (EC 1.1.1.157, 1.1.1.211, 1.1.1.35), encoded by CTU_02770 or CTU_29620. KEGG R01975.
- H2O + crotonoyl-CoA(4-) <=> (S)-3-hydroxybutanoyl-CoA(4-) in the intracellular. (S)-3-Hydroxybutanoyl-CoA hydro-lyase (EC 4.2.1.-, 4.2.1.116, 4.2.1.17, 4.2.1.55), encoded by CTU_02770 or CTU_29620. KEGG R03026.
- (R)-3-hydroxybutanoyl-CoA(4-) <=> (S)-3-hydroxybutanoyl-CoA(4-) in the intracellular. (S)-3-Hydroxybutanoyl-CoA 3-epimerase (EC 5.1.2.3), encoded by CTU_02770 or CTU_29620. KEGG R03276.
- H(+) + NADH(2-) + 3-oxohexanoyl-CoA <=> (S)-3-hydroxyhexanoyl-CoA + NAD(+) in the intracellular. (S)-hydroxyhexanoyl-CoA:NAD+ oxidoreductase (EC 1.1.1.211, 1.1.1.35), encoded by CTU_02770 or CTU_29620. KEGG R04748.
- H2O + trans-hex-2-enoyl-CoA <=> (S)-3-hydroxyhexanoyl-CoA in the intracellular. (S)-Hydroxyhexanoyl-CoA hydro-lyase (EC 4.2.1.-, 4.2.1.17, 4.2.1.74), encoded by CTU_02770 or CTU_29620. KEGG R04749.
- H(+) + NADH(2-) + 3-oxooctanoyl-CoA <=> (S)-3-hydroxyoctanoyl-CoA + NAD(+) in the intracellular. (S)-hydroxyoctanoyl-CoA:NAD+ oxidoreductase (EC 1.1.1.211, 1.1.1.35), encoded by CTU_02770 or CTU_29620. KEGG R04745.
- H2O + trans-oct-2-enoyl-CoA <=> (S)-3-hydroxyoctanoyl-CoA in the intracellular. (S)-Hydroxyoctanoyl-CoA hydro-lyase (EC 4.2.1.17, 4.2.1.74), encoded by CTU_02770 or CTU_29620. KEGG R04746.
- H(+) + NADH(2-) + 3-oxodecanoyl-CoA <=> (S)-3-hydroxydecanoyl-CoA + NAD(+) in the intracellular. (S)-hydroxydecanoyl-CoA:NAD+ oxidoreductase (EC 1.1.1.211, 1.1.1.35), encoded by CTU_02770 or CTU_29620. KEGG R04743.
- H2O + trans-dec-2-enoyl-CoA <=> (S)-3-hydroxydecanoyl-CoA in the intracellular. (S)-Hydroxydecanoyl-CoA hydro-lyase (EC 4.2.1.17, 4.2.1.74), encoded by CTU_02770 or CTU_29620 or MetaCyc_GI0P_2389_MONOMER. KEGG R04744.
- H(+) + NADH(2-) + 3-oxolauroyl-CoA <=> (S)-3-hydroxylauroyl-CoA + NAD(+) in the intracellular. (S)-3-hydroxydodecanoyl-CoA:NAD+ oxidoreductase (EC 1.1.1.211, 1.1.1.35), encoded by CTU_02770 or CTU_29620. KEGG R04741.
- H2O + trans-dodec-2-enoyl-CoA(4-) <=> (S)-3-hydroxylauroyl-CoA in the intracellular. (S)-3-Hydroxydodecanoyl-CoA hydro-lyase (EC 4.2.1.17, 4.2.1.74), encoded by CTU_02770 or CTU_29620. KEGG R04170.
- H(+) + NADH(2-) + aldehyde <=> NAD(+) + a primary alcohol in the intracellular. primary_alcohol:NAD+ oxidoreductase (EC 1.1.1.1, 1.1.1.71), encoded by CTU_01340 or CTU_22450 or CTU_22760 or CTU_23840 or MetaCyc_GI0P_3694_MONOMER or MetaCyc_GI0P_364_MONOMER or MetaCyc_GI0P_639_MONOMER or MetaCyc_GI0P_2303_MONOMER or MetaCyc_GI0P_2334_MONOMER or MetaCyc_GI0P_3113_MONOMER. KEGG R00623, R07326.
- H(+) + NADH(2-) + 3-oxotetradecanoyl-CoA <=> (S)-3-hydroxytetradecanoyl-CoA + NAD(+) in the intracellular. (S)-3-Hydroxytetradecanoyl-CoA:NAD+ oxidoreductase (EC 1.1.1.211, 1.1.1.35), encoded by CTU_02770 or CTU_29620. KEGG R04739.
- H2O + trans-tetradec-2-enoyl-CoA <=> (S)-3-hydroxytetradecanoyl-CoA in the intracellular. (S)-3-Hydroxytetradecanoyl-CoA hydro-lyase (EC 4.2.1.17, 4.2.1.74), encoded by CTU_02770 or CTU_29620. KEGG R04740.
- H2O + aldehyde + NAD(+) <=> 2 H(+) + NADH(2-) + fatty acid anion in the intracellular. Aldehyde:NAD+ oxidoreductase (EC 1.2.1.3, 1.2.1.5), encoded by CTU_22770 or MetaCyc_GI0P_1939_MONOMER or MetaCyc_GI0P_2335_MONOMER. KEGG R00538, R00631.
- H(+) + FADH2 + trans-dec-2-enoyl-CoA <=> H(+) + decanoyl-CoA + FAD in the intracellular. Decanoyl-CoA:(acceptor) 2,3-oxidoreductase (EC 1.3.3.6, 1.3.8.7, 1.3.8.8, 1.3.99.-, 1.3.99.13, 1.3.99.3), encoded by CTU_08410. KEGG R04754.
- CoA + 3-oxolauroyl-CoA <=> acetyl-CoA(4-) + decanoyl-CoA in the intracellular. Decanoyl-CoA:acetyl-CoA C-acyltransferase (EC 2.3.1.155, 2.3.1.16, 2.3.1.9), encoded by CTU_02760 or CTU_29630. KEGG R04742.
- CoA + 3-oxohexanoyl-CoA <=> acetyl-CoA(4-) + butanoyl-CoA in the intracellular. butanoyl-CoA:acetyl-CoA C-butanoyltransferase (EC 2.3.1.155, 2.3.1.16, 2.3.1.9), encoded by CTU_34080 or CTU_02760 or CTU_29630. KEGG R01177.
- CoA + 3-oxooctanoyl-CoA <=> acetyl-CoA(4-) + hexanoyl-CoA in the intracellular. Hexanoyl-CoA:acetyl-CoA C-acyltransferase (EC 2.3.1.155, 2.3.1.16, 2.3.1.9), encoded by CTU_02760 or CTU_29630. KEGG R04747.
- CoA + 3-oxodecanoyl-CoA <=> acetyl-CoA(4-) + octanoyl-CoA(4-) in the intracellular. Octanoyl-CoA:acetyl-CoA C-acyltransferase (EC 2.3.1.155, 2.3.1.16, 2.3.1.9), encoded by CTU_02760 or CTU_29630. KEGG R03778.
- CoA + 3-oxotetradecanoyl-CoA <=> acetyl-CoA(4-) + lauroyl-CoA(4-) in the intracellular. Lauroyl-CoA:acetyl-CoA C-acyltransferase (EC 2.3.1.155, 2.3.1.16, 2.3.1.9), encoded by CTU_02760 or CTU_29630. KEGG R03858.
- CoA + 3-oxopalmitoyl-CoA(4-) <=> acetyl-CoA(4-) + myristoyl-CoA(4-) in the intracellular. myristoyl-CoA:acetylCoA C-myristoyltransferase (EC 2.3.1.155, 2.3.1.16, 2.3.1.9), encoded by CTU_02760 or CTU_29630. KEGG R03991.
- CoA + acetoacetyl-CoA(4-) <=> 2 acetyl-CoA(4-) in the intracellular. Acetyl-CoA:acetyl-CoA C-acetyltransferase (EC 2.3.1.16, 2.3.1.9), encoded by CTU_34080. KEGG R00238.
- H(+) + myristoyl-CoA(4-) + FAD <=> H(+) + FADH2 + trans-tetradec-2-enoyl-CoA in the intracellular. Tetradecanoyl-CoA:(acceptor) 2,3-oxidoreductase (EC 1.3.3.6, 1.3.8.7, 1.3.8.8, 1.3.8.9, 1.3.99.-, 1.3.99.13, 1.3.99.3), encoded by CTU_08410. KEGG R03990.
- H(+) + lauroyl-CoA(4-) + FAD <=> H(+) + FADH2 + trans-dodec-2-enoyl-CoA(4-) in the intracellular. Lauroyl-CoA:(acceptor) 2,3-oxidoreductase (EC 1.3.3.6, 1.3.8.7, 1.3.8.8, 1.3.99.-, 1.3.99.13, 1.3.99.3), encoded by CTU_08410. KEGG R03857.
- H(+) + octanoyl-CoA(4-) + FAD <=> H(+) + FADH2 + trans-oct-2-enoyl-CoA in the intracellular. Octanoyl-CoA:oxygen 2-oxidoreductase (EC 1.3.3.6, 1.3.8.7, 1.3.8.8, 1.3.99.-, 1.3.99.13, 1.3.99.3), encoded by CTU_08410. KEGG R03777.
- H(+) + FADH2 + trans-hex-2-enoyl-CoA <=> H(+) + hexanoyl-CoA + FAD in the intracellular. Hexanoyl-CoA:(acceptor) 2,3-oxidoreductase (EC 1.3.3.6, 1.3.8.1, 1.3.8.7, 1.3.8.8, 1.3.99.-, 1.3.99.13, 1.3.99.2, 1.3.99.3), encoded by CTU_08410. KEGG R04751.
- H(+) + crotonoyl-CoA(4-) + FADH2 <=> H(+) + butanoyl-CoA + FAD in the intracellular. Butanoyl-CoA:oxygen 2-oxidoreductase (EC 1.3.3.6, 1.3.8.1, 1.3.8.7, 1.3.99.-, 1.3.99.2, 1.3.99.3), encoded by CTU_08410. KEGG R01175.
- ATP + oleate + holo-[acyl-carrier protein] <=> diphosphate(3-) + AMP + acyl-[acyl-carrier protein] in the intracellular. Long-chain-fatty-acid:[acyl-carrier-protein] ligase (AMP-forming) (EC 6.2.1.20), encoded by CTU_33860. KEGG R01406.
- diphosphate(3-) + AMP + palmitoyl-CoA <=> palmitate + CoA + ATP in the intracellular. Palmitate:CoA ligase (AMP-forming) (EC 6.2.1.12, 6.2.1.3), encoded by CTU_24810. KEGG R01280.
- trans,cis-Lauro-2,6-dienoyl-CoA <=> cis,cis-3,6-Dodecadienoyl-CoA in the intracellular. cis,cis-3,6-Dodecadienoyl-CoA delta3-cis-delta2-trans-isomerase (EC 5.3.3.8), encoded by CTU_02770 or CTU_29620. KEGG R04756.

Genes: CTU_08410, CTU_02770, CTU_29620, CTU_33860, CTU_34080, CTU_02760, CTU_29630, MetaCyc_GI0P_2389_MONOMER, CTU_01340, CTU_22450, CTU_22760, CTU_23840, MetaCyc_GI0P_3694_MONOMER, MetaCyc_GI0P_364_MONOMER, MetaCyc_GI0P_639_MONOMER, MetaCyc_GI0P_2303_MONOMER, MetaCyc_GI0P_2334_MONOMER, MetaCyc_GI0P_3113_MONOMER, CTU_22770, MetaCyc_GI0P_1939_MONOMER, MetaCyc_GI0P_2335_MONOMER, CTU_24810